Organism: Chenopodium quinoa
Source: MapMan bin assignment (PLAZA 5.0)

Genes assigned to this bin (2):
- AUR62027342
- AUR62042514

MapMan bin: Chromatin organisation > DNA methylation > RNA-directed DNA methylation (RdDM) pathway > RNA polymerase-V auxiliary factor (KTF1/SPT5L)
Identifier: 12.5.1.5
Parent bin: Chromatin organisation > DNA methylation > RNA-directed DNA methylation (RdDM) pathway
